Organism: Triticum dicoccoides
Source: MapMan bin assignment (PLAZA 5.0)

Large subunit (3):
- LOC119318408 (ribonucleoside-diphosphate reductase large subunit-like)
- LOC119323951 (ribonucleoside-diphosphate reductase large subunit-like)
- LOC119336372 (ribonucleoside-diphosphate reductase large subunit)

Small subunit (2):
- LOC119328482 (ribonucleoside-diphosphate reductase small chain-like)
- LOC119336449 (ribonucleoside-diphosphate reductase small chain-like)

MapMan bin: Nucleotide metabolism > deoxynucleotides > biosynthesis > ribonucleoside-diphosphate reductase heterodimer
Identifier: 6.3.1.1
Parent bin: Nucleotide metabolism > deoxynucleotides > biosynthesis
Child terms with annotated genes: Nucleotide metabolism > deoxynucleotides > biosynthesis > ribonucleoside-diphosphate reductase heterodimer > large subunit (3); Nucleotide metabolism > deoxynucleotides > biosynthesis > ribonucleoside-diphosphate reductase heterodimer > small subunit (2)
